Brassica oleracea var. botrytis (part 3 of 5)

GT8
  BOLND125_C02P061130.1_BOLND125_V1 (fragment) [CAN7002672.1]
  BOLND125_C04P058460.1_BOLND125_V1 (fragment) [CAN7017878.1]
  BOLND125_C07P019890.1_BOLND125_V1 [CAN7077971.1]
  BOLND125_C07P066430.1_BOLND125_V1 [CAN7082625.1]
  BOLND125_C08P030190.1_BOLND125_V1 [CAN7058915.1]
  BOLND125_C01P066790.1_BOLND125_V1 [CAN7075773.1]
  BOLND125_C04P032480.1_BOLND125_V1 [CAN7013066.1]
  BOLND125_C03P038960.1_BOLND125_V1 [CAN6980814.1]
  BOLND125_C08P047540.1_BOLND125_V1 [CAN7062385.1]
  BOLND125_C04P000700.1_BOLND125_V1 (fragment) [CAN7006725.1]
  BOLND125_C04P023730.1_BOLND125_V1 (fragment) [CAN7011317.1]
  BOLND125_C05P018330.1_BOLND125_V1 [CAN7042008.1]
  BOLND125_C08P045710.1_BOLND125_V1 [CAN7062019.1]
  BOLND125_C09P048070.1_BOLND125_V1 [CAN7031568.1]
  BOLND125_C04P064390.1_BOLND125_V1 [CAN7018514.1]
  BOLND125_C08P068580.1_BOLND125_V1 [CAN7066062.1]
  BOLND125_C06P030930.1_BOLND125_V1 [CAN7085728.1]
  BOLND125_C04P010480.1_BOLND125_V1 (fragment) [CAN7008667.1]
  BOLND125_C05P073330.1_BOLND125_V1 [CAN7052303.1]
  BOLND125_C01P031150.1_BOLND125_V1 [CAN7072209.1]
  BOLND125_C03P008640.1_BOLND125_V1 [CAN6974749.1]
  BOLND125_C03P025740.1_BOLND125_V1 [CAN6978170.1]
  BOLND125_C03P035200.1_BOLND125_V1 (fragment) [CAN6980062.1]
  BOLND125_C02P021090.1_BOLND125_V1 [CAN6994663.1]
  BOLND125_C03P040820.1_BOLND125_V1 [CAN6981186.1]
  BOLND125_C05P024810.1_BOLND125_V1 [CAN7043304.1]
  BOLND125_C08P068440.1_BOLND125_V1 [CAN7066034.1]
  BOLND125_C03P070040.1_BOLND125_V1 (fragment) [CAN6984983.1]
  BOLND125_C06P014960.1_BOLND125_V1 (fragment) [CAN7084131.1]
  BOLND125_C03P010720.1_BOLND125_V1 [CAN6975165.1]
  BOLND125_C09P024910.1_BOLND125_V1 [CAN7027719.1]
  BOLND125_C05P021320.1_BOLND125_V1 [CAN7042606.1]
  BOLND125_C08P069830.1_BOLND125_V1 [CAN7066312.1]
  BOLND125_C03P043420.1_BOLND125_V1 [CAN6981706.1]
  BOLND125_C09P065580.1_BOLND125_V1 [CAN7035059.1]
  BOLND125_C08P050830.1_BOLND125_V1 [CAN7063043.1]
  BOLND125_C02P049290.1_BOLND125_V1 [CAN7000303.1]
  BOLND125_C04P044520.1_BOLND125_V1 (fragment) [CAN7015474.1]
  BOLND125_C04P069580.1_BOLND125_V1 [CAN7019552.1]
  BOLND125_C08P029540.1_BOLND125_V1 [CAN7058785.1]
  BOLND125_C08P071030.1_BOLND125_V1 [CAN7066552.1]
  BOLND125_C08P023330.1_BOLND125_V1 [CAN7057543.1]
  BOLND125_C08P023320.1_BOLND125_V1 [CAN7057541.1]
  BOLND125_C01P044200.1_BOLND125_V1 [CAN7073514.1]
  BOLND125_C01P065680.1_BOLND125_V1 [CAN7075662.1]
  BOLND125_C06P015670.1_BOLND125_V1 (fragment) [CAN7084202.1]
  BOLND125_C03P084590.1_BOLND125_V1 [CAN6987885.1]
  BOLND125_C05P010580.1_BOLND125_V1 (fragment) [CAN7040458.1]
  BOLND125_C05P054910.1_BOLND125_V1 (fragment) [CAN7048619.1]
  BOLND125_C07P039110.1_BOLND125_V1 [CAN7079893.1]
  BOLND125_C03P017130.1_BOLND125_V1 (fragment) [CAN6976447.1]
  BOLND125_C03P041060.1_BOLND125_V1 [CAN6981234.1]
  BOLND125_C04P009380.1_BOLND125_V1 [CAN7008447.1]
  BOLND125_C04P078640.1_BOLND125_V1 [CAN7021364.1]
  BOLND125_C03P079900.1_BOLND125_V1 (fragment) [CAN6986948.1]
  BOLND125_C09P022760.1_BOLND125_V1 [CAN7027355.1]
  BOLND125_C02P044560.1_BOLND125_V1 (fragment) [CAN6999357.1]
  BOLND125_C08P049100.1_BOLND125_V1 [CAN7062697.1]
  BOLND125_C07P048210.1_BOLND125_V1 [CAN7080803.1]
  BOLND125_C08P002790.1_BOLND125_V1 (fragment) [CAN7054151.1]
  BOLND125_C02P053640.1_BOLND125_V1 (fragment) [CAN7001173.1]
  BOLND125_C08P020390.1_BOLND125_V1 [CAN7056955.1]
  BOLND125_C05P005250.1_BOLND125_V1 [CAN7039392.1]
  BOLND125_C05P017420.1_BOLND125_V1 [CAN7041826.1]
  BOLND125_C09P043190.1_BOLND125_V1 (fragment) [CAN7030592.1]
  BOLND125_C05P055740.1_BOLND125_V1 [CAN7048785.1]
  BOLND125_C03P049790.1_BOLND125_V1 [CAN6982487.1]
  BOLND125_C06P048410.1_BOLND125_V1 [CAN7087476.1]
  BOLND125_C05P032020.1_BOLND125_V1 (fragment) [CAN7044746.1]
  BOLND125_C08P055060.1_BOLND125_V1 (fragment) [CAN7063792.1]
  BOLND125_C08P013330.1_BOLND125_V1 (fragment) [CAN7055869.1]
  BOLND125_C01P068570.1_BOLND125_V1 [CAN7075951.1]
  BOLND125_C06P028050.1_BOLND125_V1 [CAN7085440.1]
  BOLND125_C04P001660.1_BOLND125_V1 [CAN7006917.1]
  BOLND125_C09P022770.1_BOLND125_V1 (fragment) [CAN7027357.1]
  BOLND125_C04P072410.1_BOLND125_V1 [CAN7020118.1]
  BOLND125_C02P007740.1_BOLND125_V1 [CAN6992885.1]
  BOLND125_C05P069590.1_BOLND125_V1 [CAN7051555.1]
  BOLND125_C01P053600.1_BOLND125_V1 [CAN7074454.1]
  BOLND125_C09P025340.1_BOLND125_V1 [CAN7027762.1]
  BOLND125_C07P006840.1_BOLND125_V1 [CAN7076670.1]
  BOLND125_C08P031850.1_BOLND125_V1 [CAN7059247.1]
  BOLND125_C09P003850.1_BOLND125_V1 [CAN7023576.1]
  BOLND125_C08P071900.1_BOLND125_V1 [CAN7066726.1]
  BOLND125_C09P041390.1_BOLND125_V1 (fragment) [CAN7030232.1]
  BOLND125_C02P009850.1_BOLND125_V1 [CAN6993197.1]
  BOLND125_C08P029550.1_BOLND125_V1 (fragment) [CAN7058787.1]
  BOLND125_C07P032790.1_BOLND125_V1 [CAN7079261.1]
  BOLND125_C01P005550.1_BOLND125_V1 [CAN7069171.1]
  BOLND125_C04P013670.1_BOLND125_V1 [CAN7009305.1]
GT10
  BOLND125_C06P005440.1_BOLND125_V1 [CAN7083179.1]
  BOLND125_C06P050560.1_BOLND125_V1 [CAN7087691.1]
  BOLND125_C05P049880.1_BOLND125_V1 [CAN7047613.1]
  BOLND125_C08P002100.1_BOLND125_V1 [CAN7054013.1]
GT13
  BOLND125_C07P066460.1_BOLND125_V1 [CAN7082628.1]
GT14
  BOLND125_C05P060170.1_BOLND125_V1 [CAN7049671.1]
  BOLND125_C06P020930.1_BOLND125_V1 [CAN7084728.1]
  BOLND125_C07P058420.1_BOLND125_V1 (fragment) [CAN7081824.1]
  BOLND125_C09P020160.1_BOLND125_V1 (fragment) [CAN7026835.1]
  BOLND125_C05P035900.1_BOLND125_V1 (fragment) [CAN7045522.1]
  BOLND125_C01P057560.1_BOLND125_V1 [CAN7074850.1]
  BOLND125_C04P050160.1_BOLND125_V1 [CAN7016602.1]
  BOLND125_C07P058360.1_BOLND125_V1 [CAN7081818.1]
  BOLND125_C03P037800.1_BOLND125_V1 [CAN6980582.1]
  BOLND125_C04P011100.1_BOLND125_V1 (fragment) [CAN7008791.1]
  BOLND125_C05P002230.1_BOLND125_V1 [CAN7038788.1]
  BOLND125_C01P067440.1_BOLND125_V1 [CAN7075838.1]
  BOLND125_C03P091080.1_BOLND125_V1 (fragment) [CAN6989183.1]
  BOLND125_C02P007470.1_BOLND125_V1 [CAN6992831.1]
  BOLND125_C01P009230.1_BOLND125_V1 [CAN7069907.1]
  BOLND125_C06P049660.1_BOLND125_V1 [CAN7087601.1]
  BOLND125_C03P091100.1_BOLND125_V1 (fragment) [CAN6989187.1]
  BOLND125_C01P046930.1_BOLND125_V1 [CAN7073787.1]
  BOLND125_C06P039850.1_BOLND125_V1 [CAN7086620.1]
  BOLND125_C06P009550.1_BOLND125_V1 [CAN7083590.1]
  BOLND125_C05P035860.1_BOLND125_V1 (fragment) [CAN7045514.1]
  BOLND125_C08P020910.1_BOLND125_V1 [CAN7057059.1]
  BOLND125_C01P028740.1_BOLND125_V1 (fragment) [CAN7071968.1]
  BOLND125_C04P071620.1_BOLND125_V1 (fragment) [CAN7019960.1]
GT16
  BOLND125_C03P050650.1_BOLND125_V1 [CAN6982573.1]
GT17
  BOLND125_C03P008160.1_BOLND125_V1 [CAN6974653.1]
  BOLND125_C05P073780.1_BOLND125_V1 [CAN7052393.1]
  BOLND125_C06P042110.1_BOLND125_V1 [CAN7086846.1]
  BOLND125_C02P006990.1_BOLND125_V1 (fragment) [CAN6992735.1]
  BOLND125_C02P006900.1_BOLND125_V1 [CAN6992717.1]
  BOLND125_C08P026730.1_BOLND125_V1 [CAN7058223.1]
  BOLND125_C05P010770.1_BOLND125_V1 [CAN7040496.1]
  BOLND125_C09P012510.1_BOLND125_V1 [CAN7025307.1]
  BOLND125_C07P038300.1_BOLND125_V1 [CAN7079812.1]
  BOLND125_C09P066600.1_BOLND125_V1 [CAN7035263.1]
GT19
  BOLND125_C05P054930.1_BOLND125_V1 [CAN7048623.1]
GT20
  BOLND125_C08P033100.1_BOLND125_V1 [CAN7059497.1]
  BOLND125_C06P041990.1_BOLND125_V1 [CAN7086834.1]
  BOLND125_C08P000730.1_BOLND125_V1 [CAN7053739.1]
  BOLND125_C05P015770.1_BOLND125_V1 [CAN7041496.1]
  BOLND125_C01P043990.1_BOLND125_V1 [CAN7073493.1]
  BOLND125_C05P004970.1_BOLND125_V1 [CAN7039336.1]
  BOLND125_C02P032130.1_BOLND125_V1 [CAN6996871.1]
  BOLND125_C02P045910.1_BOLND125_V1 [CAN6999627.1]
  BOLND125_C04P049740.1_BOLND125_V1 [CAN7016518.1]
  BOLND125_C05P015800.1_BOLND125_V1 (fragment) [CAN7041502.1]
  BOLND125_C09P014590.1_BOLND125_V1 [CAN7025723.1]
  BOLND125_C07P051660.1_BOLND125_V1 [CAN7081148.1]
  BOLND125_C02P054600.1_BOLND125_V1 (fragment) [CAN7001365.1]
  BOLND125_C04P040200.1_BOLND125_V1 [CAN7014609.1]
  BOLND125_C08P065980.1_BOLND125_V1 [CAN7065542.1]
  BOLND125_C07P058400.1_BOLND125_V1 [CAN7081822.1]
GT21
  BOLND125_C07P010340.1_BOLND125_V1 [CAN7077016.1]
  BOLND125_C08P054100.1_BOLND125_V1 [CAN7063696.1]
  BOLND125_C09P015520.1_BOLND125_V1 [CAN7025909.1]
GT22
  BOLND125_C05P000060.1_BOLND125_V1 [CAN7038354.1]
  BOLND125_C08P073050.1_BOLND125_V1 [CAN7066956.1]
  BOLND125_C05P015700.1_BOLND125_V1 [CAN7041482.1]
  BOLND125_C08P028520.1_BOLND125_V1 [CAN7058581.1]
  BOLND125_C03P008310.1_BOLND125_V1 (fragment) [CAN6974683.1]
  BOLND125_C02P007360.1_BOLND125_V1 (fragment) [CAN6992809.1]
GT24
  BOLND125_C06P049840.1_BOLND125_V1 [CAN7087619.1]
  BOLND125_C06P039810.1_BOLND125_V1 (fragment) [CAN7086616.1]
GT28
  BOLND125_C08P061450.1_BOLND125_V1 [CAN7064636.1]
  BOLND125_C07P061520.1_BOLND125_V1 [CAN7082134.1]
  BOLND125_C01P010760.1_BOLND125_V1 [CAN7070170.1]
  BOLND125_C02P011590.1_BOLND125_V1 [CAN6993371.1]
  BOLND125_C09P012420.1_BOLND125_V1 [CAN7025289.1]
GT29
  BOLND125_C01P036850.1_BOLND125_V1 [CAN7072779.1]
  BOLND125_C05P006650.1_BOLND125_V1 [CAN7039672.1]
  BOLND125_C03P062260.1_BOLND125_V1 [CAN6983734.1]
  BOLND125_C08P068720.1_BOLND125_V1 [CAN7066090.1]
GT30
  BOLND125_C03P001780.1_BOLND125_V1 (fragment) [CAN6973377.1]
  BOLND125_C09P077010.1_BOLND125_V1 [CAN7036981.1]
GT31
  BOLND125_C05P025160.1_BOLND125_V1 [CAN7043374.1]
  BOLND125_C01P019020.1_BOLND125_V1 (fragment) [CAN7070996.1]
  BOLND125_C08P011230.1_BOLND125_V1 [CAN7055659.1]
  BOLND125_C03P060330.1_BOLND125_V1 [CAN6983541.1]
  BOLND125_C05P041230.1_BOLND125_V1 [CAN7046588.1]
  BOLND125_C06P016650.1_BOLND125_V1 [CAN7084300.1]
  BOLND125_C02P022930.1_BOLND125_V1 (fragment) [CAN6995031.1]
  BOLND125_C04P010940.1_BOLND125_V1 [CAN7008759.1]
  BOLND125_C08P050400.1_BOLND125_V1 [CAN7062957.1]
  BOLND125_C05P065090.1_BOLND125_V1 [CAN7050655.1]
  BOLND125_C07P058010.1_BOLND125_V1 [CAN7081783.1]
  BOLND125_C08P032300.1_BOLND125_V1 [CAN7059337.1]
  BOLND125_C08P070560.1_BOLND125_V1 [CAN7066458.1]
  BOLND125_C05P000450.1_BOLND125_V1 [CAN7038432.1]
  BOLND125_C01P065540.1_BOLND125_V1 [CAN7075648.1]
  BOLND125_C09P052590.1_BOLND125_V1 [CAN7032472.1]
  BOLND125_C09P000280.1_BOLND125_V1 [CAN7022862.1]
  BOLND125_C03P046390.1_BOLND125_V1 [CAN6982147.1]
  BOLND125_C07P021610.1_BOLND125_V1 [CAN7078143.1]
  BOLND125_C08P065310.1_BOLND125_V1 [CAN7065408.1]
  BOLND125_C06P015290.1_BOLND125_V1 (fragment) [CAN7084164.1]
  BOLND125_C04P060490.1_BOLND125_V1 [CAN7018081.1]
  BOLND125_C08P011210.1_BOLND125_V1 [CAN7055657.1]
  BOLND125_C07P019450.1_BOLND125_V1 [CAN7077927.1]
  BOLND125_C08P020660.1_BOLND125_V1 [CAN7057009.1]
  BOLND125_C08P062450.1_BOLND125_V1 [CAN7064836.1]
  BOLND125_C01P006850.1_BOLND125_V1 [CAN7069431.1]
  BOLND125_C01P022710.1_BOLND125_V1 [CAN7071365.1]
  BOLND125_C03P007050.1_BOLND125_V1 [CAN6974431.1]
  BOLND125_C09P037160.1_BOLND125_V1 [CAN7029386.1]
  BOLND125_C03P069740.1_BOLND125_V1 [CAN6984923.1]
  BOLND125_C09P068070.1_BOLND125_V1 [CAN7035557.1]
  BOLND125_C01P032840.1_BOLND125_V1 [CAN7072378.1]
  BOLND125_C05P034550.1_BOLND125_V1 [CAN7045252.1]
  BOLND125_C05P003830.1_BOLND125_V1 [CAN7039108.1]
  BOLND125_C09P068100.1_BOLND125_V1 (fragment) [CAN7035563.1]
  BOLND125_C03P048960.1_BOLND125_V1 [CAN6982404.1]
  BOLND125_C01P010340.1_BOLND125_V1 [CAN7070128.1]
  BOLND125_C07P055550.1_BOLND125_V1 [CAN7081537.1]
  BOLND125_C07P019810.1_BOLND125_V1 [CAN7077963.1]
  BOLND125_C04P018580.1_BOLND125_V1 [CAN7010287.1]
  BOLND125_C05P006180.1_BOLND125_V1 (fragment) [CAN7039578.1]
  BOLND125_C03P015320.1_BOLND125_V1 [CAN6976085.1]
  BOLND125_C05P022080.1_BOLND125_V1 [CAN7042758.1]
  BOLND125_C05P003690.1_BOLND125_V1 (fragment) [CAN7039080.1]
  BOLND125_C06P015280.1_BOLND125_V1 (fragment) [CAN7084163.1]
  BOLND125_C01P010390.1_BOLND125_V1 (fragment) [CAN7070133.1]
  BOLND125_C04P052390.1_BOLND125_V1 [CAN7017048.1]
  BOLND125_C07P049640.1_BOLND125_V1 [CAN7080946.1]
  BOLND125_C06P021910.1_BOLND125_V1 [CAN7084826.1]
  BOLND125_C05P060520.1_BOLND125_V1 (fragment) [CAN7049741.1]
  BOLND125_C02P048320.1_BOLND125_V1 [CAN7000109.1]
  BOLND125_C06P014350.1_BOLND125_V1 [CAN7084070.1]
  BOLND125_C01P062290.1_BOLND125_V1 [CAN7075323.1]
  BOLND125_C08P033590.1_BOLND125_V1 [CAN7059595.1]
  BOLND125_C06P036450.1_BOLND125_V1 [CAN7086280.1]
GT31+GT31
  BOLND125_C09P068080.1_BOLND125_V1 [CAN7035559.1]
GT32
  BOLND125_C09P021990.1_BOLND125_V1 (fragment) [CAN7027201.1]
  BOLND125_C04P009620.1_BOLND125_V1 (fragment) [CAN7008495.1]
  BOLND125_C04P010210.1_BOLND125_V1 [CAN7008613.1]
  BOLND125_C01P060540.1_BOLND125_V1 [CAN7075148.1]
  BOLND125_C01P064170.1_BOLND125_V1 [CAN7075511.1]
  BOLND125_C04P039010.1_BOLND125_V1 [CAN7014371.1]
  BOLND125_C04P010200.1_BOLND125_V1 [CAN7008611.1]
  BOLND125_C09P078510.1_BOLND125_V1 (fragment) [CAN7037131.1]
  BOLND125_C05P067280.1_BOLND125_V1 [CAN7051093.1]
GT33
  BOLND125_C05P015460.1_BOLND125_V1 [CAN7041434.1]
  BOLND125_C08P056340.1_BOLND125_V1 [CAN7063920.1]
GT34
  BOLND125_C08P051860.1_BOLND125_V1 [CAN7063249.1]
  BOLND125_C08P062100.1_BOLND125_V1 (fragment) [CAN7064766.1]
  BOLND125_C04P031330.1_BOLND125_V1 [CAN7012836.1]
  BOLND125_C03P038700.1_BOLND125_V1 [CAN6980762.1]
  BOLND125_C02P041740.1_BOLND125_V1 (fragment) [CAN6998793.1]
  BOLND125_C09P002030.1_BOLND125_V1 [CAN7023212.1]
  BOLND125_C05P017510.1_BOLND125_V1 [CAN7041844.1]
  BOLND125_C06P036830.1_BOLND125_V1 [CAN7086318.1]
  BOLND125_C09P073410.1_BOLND125_V1 [CAN7036621.1]
  BOLND125_C08P049170.1_BOLND125_V1 [CAN7062711.1]
  BOLND125_C02P050050.1_BOLND125_V1 [CAN7000455.1]
  BOLND125_C07P065210.1_BOLND125_V1 [CAN7082503.1]
GT35
  BOLND125_C03P068610.1_BOLND125_V1 [CAN6984697.1]
  BOLND125_C06P046560.1_BOLND125_V1 (fragment) [CAN7087291.1]
  BOLND125_C02P068270.1_BOLND125_V1 [CAN7003810.1]
  BOLND125_C07P040020.1_BOLND125_V1 [CAN7079984.1]
GT37
  BOLND125_C05P012590.1_BOLND125_V1 (fragment) [CAN7040860.1]
  BOLND125_C06P036810.1_BOLND125_V1 [CAN7086316.1]
  BOLND125_C05P012520.1_BOLND125_V1 [CAN7040846.1]
  BOLND125_C08P027400.1_BOLND125_V1 (fragment) [CAN7058357.1]
  BOLND125_C08P058060.1_BOLND125_V1 [CAN7064092.1]
  BOLND125_C08P058080.1_BOLND125_V1 [CAN7064094.1]
  BOLND125_C07P035040.1_BOLND125_V1 [CAN7079486.1]
  BOLND125_C08P027380.1_BOLND125_V1 (fragment) [CAN7058353.1]
  BOLND125_C09P012970.1_BOLND125_V1 [CAN7025399.1]
  BOLND125_C08P058070.1_BOLND125_V1 [CAN7064093.1]
  BOLND125_C07P035030.1_BOLND125_V1 [CAN7079485.1]
  BOLND125_C08P027430.1_BOLND125_V1 [CAN7058363.1]
  BOLND125_C05P012510.1_BOLND125_V1 [CAN7040844.1]
  BOLND125_C09P032610.1_BOLND125_V1 (fragment) [CAN7028489.1]
  BOLND125_C07P007400.1_BOLND125_V1 [CAN7076723.1]
  BOLND125_C08P027420.1_BOLND125_V1 [CAN7058361.1]
  BOLND125_C08P027390.1_BOLND125_V1 (fragment) [CAN7058355.1]
  BOLND125_C05P012500.1_BOLND125_V1 [CAN7040842.1]
  BOLND125_C05P012490.1_BOLND125_V1 [CAN7040840.1]
  BOLND125_C08P058090.1_BOLND125_V1 [CAN7064095.1]
GT37+GT37
  BOLND125_C08P027370.1_BOLND125_V1 [CAN7058351.1]
GT41
  BOLND125_C03P046480.1_BOLND125_V1 [CAN6982156.1]
  BOLND125_C05P064750.1_BOLND125_V1 [CAN7050587.1]
  BOLND125_C01P066850.1_BOLND125_V1 [CAN7075779.1]
GT43
  BOLND125_C04P011600.1_BOLND125_V1 [CAN7008891.1]
  BOLND125_C03P076930.1_BOLND125_V1 [CAN6986354.1]
  BOLND125_C07P024330.1_BOLND125_V1 (fragment) [CAN7078415.1]
  BOLND125_C07P017190.1_BOLND125_V1 [CAN7077701.1]
  BOLND125_C01P002070.1_BOLND125_V1 [CAN7068475.1]
  BOLND125_C03P090970.1_BOLND125_V1 (fragment) [CAN6989161.1]
  BOLND125_C03P071770.1_BOLND125_V1 [CAN6985329.1]
  BOLND125_C07P024350.1_BOLND125_V1 [CAN7078417.1]
  BOLND125_C01P062860.1_BOLND125_V1 (fragment) [CAN7075380.1]
GT47
  BOLND125_C09P076970.1_BOLND125_V1 [CAN7036977.1]
  BOLND125_C06P046370.1_BOLND125_V1 [CAN7087272.1]
  BOLND125_C01P064800.1_BOLND125_V1 [CAN7075574.1]
  BOLND125_C08P018180.1_BOLND125_V1 (fragment) [CAN7056513.1]
  BOLND125_C09P006660.1_BOLND125_V1 [CAN7024137.1]
  BOLND125_C03P001800.1_BOLND125_V1 [CAN6973381.1]
  BOLND125_C06P042300.1_BOLND125_V1 (fragment) [CAN7086865.1]
  BOLND125_C04P024840.1_BOLND125_V1 [CAN7011539.1]
  BOLND125_C07P044800.1_BOLND125_V1 [CAN7080462.1]
  BOLND125_C07P044360.1_BOLND125_V1 [CAN7080418.1]
  BOLND125_C06P021810.1_BOLND125_V1 [CAN7084816.1]
  BOLND125_C04P023510.1_BOLND125_V1 [CAN7011273.1]
  BOLND125_C05P021280.1_BOLND125_V1 [CAN7042598.1]
  BOLND125_C06P013110.1_BOLND125_V1 [CAN7083946.1]
  BOLND125_C04P057380.1_BOLND125_V1 (fragment) [CAN7017770.1]
  BOLND125_C09P060350.1_BOLND125_V1 [CAN7034024.1]
  BOLND125_C09P057460.1_BOLND125_V1 [CAN7033446.1]
  BOLND125_C01P067490.1_BOLND125_V1 (fragment) [CAN7075843.1]
  BOLND125_C03P076130.1_BOLND125_V1 [CAN6986194.1]
  BOLND125_C01P021050.1_BOLND125_V1 [CAN7071199.1]
  BOLND125_C09P015820.1_BOLND125_V1 [CAN7025969.1]
  BOLND125_C01P001330.1_BOLND125_V1 [CAN7068327.1]
  BOLND125_C03P061530.1_BOLND125_V1 [CAN6983661.1]
  BOLND125_C08P031840.1_BOLND125_V1 [CAN7059245.1]
  BOLND125_C03P084860.1_BOLND125_V1 [CAN6987939.1]
  BOLND125_C06P036530.1_BOLND125_V1 [CAN7086288.1]
  BOLND125_C04P066240.1_BOLND125_V1 (fragment) [CAN7018884.1]
  BOLND125_C03P012060.1_BOLND125_V1 [CAN6975433.1]
  BOLND125_C04P066930.1_BOLND125_V1 [CAN7019022.1]
  BOLND125_C08P012080.1_BOLND125_V1 [CAN7055744.1]
  BOLND125_C08P014120.1_BOLND125_V1 [CAN7055948.1]
  BOLND125_C03P013160.1_BOLND125_V1 [CAN6975653.1]
  BOLND125_C03P060830.1_BOLND125_V1 [CAN6983591.1]
  BOLND125_C03P067330.1_BOLND125_V1 [CAN6984441.1]
  BOLND125_C02P008600.1_BOLND125_V1 [CAN6993057.1]
  BOLND125_C04P015140.1_BOLND125_V1 [CAN7009599.1]
  BOLND125_C09P068890.1_BOLND125_V1 [CAN7035721.1]
  BOLND125_C09P059750.1_BOLND125_V1 [CAN7033904.1]
  BOLND125_C04P018960.1_BOLND125_V1 [CAN7010363.1]
  BOLND125_C01P030870.1_BOLND125_V1 [CAN7072181.1]
  BOLND125_C02P005010.1_BOLND125_V1 [CAN6992339.1]
  BOLND125_C03P071510.1_BOLND125_V1 [CAN6985277.1]
  BOLND125_C07P004170.1_BOLND125_V1 (fragment) [CAN7076400.1]
  BOLND125_C02P028080.1_BOLND125_V1 (fragment) [CAN6996061.1]
  BOLND125_C08P044680.1_BOLND125_V1 [CAN7061813.1]
  BOLND125_C08P052830.1_BOLND125_V1 [CAN7063443.1]
  BOLND125_C08P013950.1_BOLND125_V1 [CAN7055931.1]
  BOLND125_C03P021120.1_BOLND125_V1 [CAN6977246.1]
  BOLND125_C06P042640.1_BOLND125_V1 [CAN7086899.1]
  BOLND125_C04P062940.1_BOLND125_V1 [CAN7018326.1]
  BOLND125_C06P031780.1_BOLND125_V1 (fragment) [CAN7085813.1]
  BOLND125_C05P072140.1_BOLND125_V1 [CAN7052065.1]
  BOLND125_C07P009420.1_BOLND125_V1 [CAN7076924.1]
  BOLND125_C07P050950.1_BOLND125_V1 (fragment) [CAN7081077.1]
  BOLND125_C07P017250.1_BOLND125_V1 [CAN7077707.1]
  BOLND125_C03P021430.1_BOLND125_V1 [CAN6977308.1]
  BOLND125_C04P061930.1_BOLND125_V1 [CAN7018225.1]
  BOLND125_C09P019550.1_BOLND125_V1 [CAN7026713.1]
  BOLND125_C04P047480.1_BOLND125_V1 [CAN7016066.1]
  BOLND125_C03P022850.1_BOLND125_V1 [CAN6977592.1]
  BOLND125_C04P030160.1_BOLND125_V1 (fragment) [CAN7012602.1]
  BOLND125_C04P018190.1_BOLND125_V1 [CAN7010209.1]
  BOLND125_C09P069420.1_BOLND125_V1 [CAN7035827.1]
  BOLND125_C03P009760.1_BOLND125_V1 [CAN6974973.1]
  BOLND125_C09P064110.1_BOLND125_V1 (fragment) [CAN7034765.1]
GT48
  BOLND125_C07P008140.1_BOLND125_V1 (fragment) [CAN7076797.1]
  BOLND125_C09P002890.1_BOLND125_V1 [CAN7023384.1]
  BOLND125_C05P005020.1_BOLND125_V1 [CAN7039346.1]
  BOLND125_C09P067810.1_BOLND125_V1 [CAN7035505.1]
  BOLND125_C04P039110.1_BOLND125_V1 (fragment) [CAN7014391.1]
  BOLND125_C04P019010.1_BOLND125_V1 [CAN7010373.1]
  BOLND125_C09P012580.1_BOLND125_V1 [CAN7025321.1]
  BOLND125_C05P004210.1_BOLND125_V1 [CAN7039184.1]
  BOLND125_C02P005940.1_BOLND125_V1 [CAN6992525.1]
  BOLND125_C08P070000.1_BOLND125_V1 [CAN7066346.1]
  BOLND125_C01P065060.1_BOLND125_V1 [CAN7075600.1]
  BOLND125_C06P028200.1_BOLND125_V1 (fragment) [CAN7085455.1]
  BOLND125_C05P060980.1_BOLND125_V1 (fragment) [CAN7049833.1]
  BOLND125_C04P019180.1_BOLND125_V1 (fragment) [CAN7010407.1]
  BOLND125_C04P021320.1_BOLND125_V1 [CAN7010835.1]
  BOLND125_C04P012540.1_BOLND125_V1 [CAN7009079.1]
  BOLND125_C03P065960.1_BOLND125_V1 (fragment) [CAN6984167.1]
  BOLND125_C03P044000.1_BOLND125_V1 [CAN6981822.1]
  BOLND125_C05P068610.1_BOLND125_V1 [CAN7051359.1]
  BOLND125_C09P034440.1_BOLND125_V1 [CAN7028842.1]
  BOLND125_C04P059730.1_BOLND125_V1 (fragment) [CAN7018005.1]
GT50
  BOLND125_C02P012640.1_BOLND125_V1 [CAN6993476.1]
  BOLND125_C08P054890.1_BOLND125_V1 (fragment) [CAN7063775.1]
GT57
  BOLND125_C04P048670.1_BOLND125_V1 [CAN7016304.1]
  BOLND125_C04P005950.1_BOLND125_V1 [CAN7007761.1]
GT58
  BOLND125_C04P000140.1_BOLND125_V1 [CAN7006613.1]
  BOLND125_C03P087380.1_BOLND125_V1 (fragment) [CAN6988443.1]
  BOLND125_C03P031620.1_BOLND125_V1 (fragment) [CAN6979346.1]
GT59
  BOLND125_C09P078030.1_BOLND125_V1 [CAN7037083.1]
  BOLND125_C03P001000.1_BOLND125_V1 [CAN6973221.1]
  BOLND125_C03P092430.1_BOLND125_V1 (fragment) [CAN6989453.1]
  BOLND125_C03P092190.1_BOLND125_V1 (fragment) [CAN6989405.1]
GT61
  BOLND125_C09P049180.1_BOLND125_V1 (fragment) [CAN7031790.1]
  BOLND125_C01P054130.1_BOLND125_V1 [CAN7074507.1]
  BOLND125_C09P049170.1_BOLND125_V1 (fragment) [CAN7031788.1]
  BOLND125_C04P003030.1_BOLND125_V1 (fragment) [CAN7007191.1]
  BOLND125_C04P003020.1_BOLND125_V1 [CAN7007189.1]
  BOLND125_C09P049190.1_BOLND125_V1 (fragment) [CAN7031792.1]
  BOLND125_C05P051940.1_BOLND125_V1 [CAN7048025.1]
  BOLND125_C09P032690.1_BOLND125_V1 [CAN7028497.1]
  BOLND125_C03P016740.1_BOLND125_V1 [CAN6976369.1]
  BOLND125_C09P047500.1_BOLND125_V1 (fragment) [CAN7031454.1]
  BOLND125_C05P051910.1_BOLND125_V1 [CAN7048019.1]
  BOLND125_C06P010490.1_BOLND125_V1 (fragment) [CAN7083684.1]
  BOLND125_C08P044380.1_BOLND125_V1 [CAN7061753.1]
  BOLND125_C05P066170.1_BOLND125_V1 [CAN7050871.1]
  BOLND125_C07P035140.1_BOLND125_V1 [CAN7079496.1]
GT64
  BOLND125_C09P076170.1_BOLND125_V1 [CAN7036897.1]
  BOLND125_C02P051980.1_BOLND125_V1 (fragment) [CAN7000841.1]
  BOLND125_C02P047820.1_BOLND125_V1 [CAN7000009.1]
  BOLND125_C08P042830.1_BOLND125_V1 [CAN7061443.1]
GT66
  BOLND125_C05P040930.1_BOLND125_V1 (fragment) [CAN7046528.1]
  BOLND125_C09P060330.1_BOLND125_V1 [CAN7034020.1]
  BOLND125_C02P010870.1_BOLND125_V1 (fragment) [CAN6993299.1]
  BOLND125_C05P040940.1_BOLND125_V1 (fragment) [CAN7046530.1]
  BOLND125_C02P010880.1_BOLND125_V1 (fragment) [CAN6993300.1]
  BOLND125_C03P011680.1_BOLND125_V1 [CAN6975357.1]
  BOLND125_C05P040950.1_BOLND125_V1 (fragment) [CAN7046532.1]
  BOLND125_C06P013450.1_BOLND125_V1 [CAN7083980.1]
GT75
  BOLND125_C03P008840.1_BOLND125_V1 [CAN6974789.1]
  BOLND125_C09P064530.1_BOLND125_V1 [CAN7034849.1]
  BOLND125_C03P028230.1_BOLND125_V1 [CAN6978668.1]
  BOLND125_C04P003180.1_BOLND125_V1 [CAN7007221.1]
  BOLND125_C03P019690.1_BOLND125_V1 (fragment) [CAN6976959.1]
  BOLND125_C02P007870.1_BOLND125_V1 [CAN6992911.1]
  BOLND125_C06P041220.1_BOLND125_V1 (fragment) [CAN7086757.1]
  BOLND125_C09P065450.1_BOLND125_V1 [CAN7035033.1]
  BOLND125_C03P034350.1_BOLND125_V1 [CAN6979892.1]
  BOLND125_C01P068630.1_BOLND125_V1 [CAN7075957.1]
  BOLND125_C02P008370.1_BOLND125_V1 (fragment) [CAN6993011.1]
  BOLND125_C03P041020.1_BOLND125_V1 (fragment) [CAN6981226.1]
  BOLND125_C05P073170.1_BOLND125_V1 [CAN7052271.1]
  BOLND125_C03P045340.1_BOLND125_V1 [CAN6982043.1]
  BOLND125_C03P009480.1_BOLND125_V1 (fragment) [CAN6974917.1]
  BOLND125_C05P067390.1_BOLND125_V1 (fragment) [CAN7051115.1]
GT76
  BOLND125_C08P025960.1_BOLND125_V1 [CAN7058069.1]
  BOLND125_C08P059830.1_BOLND125_V1 [CAN7064312.1]
GT77
  BOLND125_C01P018060.1_BOLND125_V1 [CAN7070900.1]
  BOLND125_C08P030250.1_BOLND125_V1 [CAN7058927.1]
  BOLND125_C05P018420.1_BOLND125_V1 [CAN7042026.1]
  BOLND125_C04P068970.1_BOLND125_V1 (fragment) [CAN7019430.1]
  BOLND125_C04P013910.1_BOLND125_V1 [CAN7009353.1]
  BOLND125_C07P053300.1_BOLND125_V1 [CAN7081312.1]
  BOLND125_C07P028650.1_BOLND125_V1 [CAN7078847.1]
  BOLND125_C06P036150.1_BOLND125_V1 (fragment) [CAN7086250.1]
  BOLND125_C08P015490.1_BOLND125_V1 [CAN7056085.1]
  BOLND125_C02P057260.1_BOLND125_V1 [CAN7001898.1]
  BOLND125_C03P039170.1_BOLND125_V1 [CAN6980856.1]
  BOLND125_C01P043450.1_BOLND125_V1 [CAN7073439.1]
  BOLND125_C09P028350.1_BOLND125_V1 [CAN7028063.1]
  BOLND125_C09P048810.1_BOLND125_V1 [CAN7031716.1]
  BOLND125_C04P069330.1_BOLND125_V1 [CAN7019502.1]
  BOLND125_C06P049070.1_BOLND125_V1 [CAN7087542.1]
  BOLND125_C07P013510.1_BOLND125_V1 (fragment) [CAN7077333.1]
  BOLND125_C04P014550.1_BOLND125_V1 (fragment) [CAN7009481.1]
  BOLND125_C03P039190.1_BOLND125_V1 [CAN6980860.1]
  BOLND125_C08P015180.1_BOLND125_V1 [CAN7056054.1]
  BOLND125_C06P021550.1_BOLND125_V1 [CAN7084790.1]
  BOLND125_C07P028690.1_BOLND125_V1 [CAN7078851.1]
  BOLND125_C08P004430.1_BOLND125_V1 [CAN7054479.1]
  BOLND125_C07P034150.1_BOLND125_V1 [CAN7079397.1]
  BOLND125_C04P014560.1_BOLND125_V1 (fragment) [CAN7009483.1]
  BOLND125_C09P001520.1_BOLND125_V1 [CAN7023110.1]
  BOLND125_C01P043460.1_BOLND125_V1 [CAN7073440.1]
  BOLND125_C04P039660.1_BOLND125_V1 [CAN7014501.1]
  BOLND125_C03P039970.1_BOLND125_V1 [CAN6981016.1]
  BOLND125_C08P054330.1_BOLND125_V1 (fragment) [CAN7063719.1]
GT90
  BOLND125_C04P007150.1_BOLND125_V1 (fragment) [CAN7007999.1]
GT95
  BOLND125_C04P059750.1_BOLND125_V1 [CAN7018007.1]
  BOLND125_C03P007500.1_BOLND125_V1 [CAN6974521.1]
  BOLND125_C02P072610.1_BOLND125_V1 [CAN7004244.1]
  BOLND125_C02P006330.1_BOLND125_V1 [CAN6992603.1]
  BOLND125_C09P067390.1_BOLND125_V1 [CAN7035421.1]
  BOLND125_C09P006930.1_BOLND125_V1 [CAN7024191.1]
GT96+GT96
  BOLND125_C03P040390.1_BOLND125_V1 [CAN6981100.1]
GT106
  BOLND125_C03P055810.1_BOLND125_V1 [CAN6983089.1]
  BOLND125_C07P066380.1_BOLND125_V1 [CAN7082620.1]
  BOLND125_C05P073150.1_BOLND125_V1 [CAN7052267.1]
  BOLND125_C04P046790.1_BOLND125_V1 [CAN7015928.1]
  BOLND125_C09P078440.1_BOLND125_V1 [CAN7037124.1]
  BOLND125_C01P067350.1_BOLND125_V1 [CAN7075829.1]
  BOLND125_C05P046190.1_BOLND125_V1 [CAN7047115.1]
  BOLND125_C03P024990.1_BOLND125_V1 [CAN6978020.1]
  BOLND125_C04P071910.1_BOLND125_V1 [CAN7020018.1]
  BOLND125_C05P019840.1_BOLND125_V1 [CAN7042310.1]
  BOLND125_C02P000660.1_BOLND125_V1 [CAN6991470.1]
  BOLND125_C07P015790.1_BOLND125_V1 [CAN7077561.1]
  BOLND125_C03P009010.1_BOLND125_V1 [CAN6974823.1]
  BOLND125_C04P005730.1_BOLND125_V1 [CAN7007717.1]
  BOLND125_C08P063950.1_BOLND125_V1 [CAN7065136.1]
  BOLND125_C03P090070.1_BOLND125_V1 [CAN6988981.1]
  BOLND125_C09P020780.1_BOLND125_V1 [CAN7026959.1]
  BOLND125_C07P036770.1_BOLND125_V1 [CAN7079659.1]
  BOLND125_C01P031040.1_BOLND125_V1 [CAN7072198.1]
  BOLND125_C07P050860.1_BOLND125_V1 [CAN7081068.1]
  BOLND125_C05P022610.1_BOLND125_V1 [CAN7042864.1]
  BOLND125_C02P077580.1_BOLND125_V1 [CAN7005160.1]
  BOLND125_C04P041500.1_BOLND125_V1 (fragment) [CAN7014870.1]
  BOLND125_C03P059100.1_BOLND125_V1 [CAN6983418.1]
  BOLND125_C02P061710.1_BOLND125_V1 [CAN7002788.1]
  BOLND125_C07P048220.1_BOLND125_V1 (fragment) [CAN7080804.1]
  BOLND125_C09P003180.1_BOLND125_V1 [CAN7023442.1]
  BOLND125_C05P012360.1_BOLND125_V1 [CAN7040814.1]
  BOLND125_C06P008780.1_BOLND125_V1 [CAN7083513.1]
  BOLND125_C01P050920.1_BOLND125_V1 [CAN7074186.1]
  BOLND125_C06P007520.1_BOLND125_V1 [CAN7083387.1]
  BOLND125_C03P058910.1_BOLND125_V1 [CAN6983399.1]
  BOLND125_C06P014930.1_BOLND125_V1 [CAN7084128.1]
  BOLND125_C08P027350.1_BOLND125_V1 [CAN7058347.1]
  BOLND125_C04P057510.1_BOLND125_V1 (fragment) [CAN7017783.1]
  BOLND125_C03P008940.1_BOLND125_V1 [CAN6974809.1]
  BOLND125_C01P024830.1_BOLND125_V1 [CAN7071577.1]
  BOLND125_C08P057270.1_BOLND125_V1 [CAN7064013.1]
  BOLND125_C09P010050.1_BOLND125_V1 [CAN7024815.1]
  BOLND125_C05P039700.1_BOLND125_V1 [CAN7046282.1]
  BOLND125_C03P041730.1_BOLND125_V1 [CAN6981368.1]
  BOLND125_C05P011710.1_BOLND125_V1 [CAN7040684.1]
  BOLND125_C03P041040.1_BOLND125_V1 [CAN6981230.1]
  BOLND125_C08P017560.1_BOLND125_V1 [CAN7056389.1]
  BOLND125_C09P065350.1_BOLND125_V1 [CAN7035013.1]
  BOLND125_C05P059610.1_BOLND125_V1 [CAN7049559.1]
  BOLND125_C05P013720.1_BOLND125_V1 (fragment) [CAN7041086.1]
  BOLND125_C01P068620.1_BOLND125_V1 [CAN7075956.1]
  BOLND125_C09P032650.1_BOLND125_V1 [CAN7028493.1]
  BOLND125_C07P033270.1_BOLND125_V1 [CAN7079309.1]
  BOLND125_C07P004140.1_BOLND125_V1 (fragment) [CAN7076397.1]
  BOLND125_C07P004130.1_BOLND125_V1 (fragment) [CAN7076396.1]
  BOLND125_C05P067810.1_BOLND125_V1 [CAN7051199.1]
  BOLND125_C08P040660.1_BOLND125_V1 [CAN7061009.1]
  BOLND125_C05P003270.1_BOLND125_V1 [CAN7038996.1]
  BOLND125_C08P070870.1_BOLND125_V1 (fragment) [CAN7066520.1]
  BOLND125_C06P012650.1_BOLND125_V1 [CAN7083900.1]
  BOLND125_C07P056490.1_BOLND125_V1 (fragment) [CAN7081631.1]
  BOLND125_C07P040410.1_BOLND125_V1 [CAN7080023.1]
  BOLND125_C01P021150.1_BOLND125_V1 (fragment) [CAN7071209.1]
  BOLND125_C05P028660.1_BOLND125_V1 [CAN7044074.1]